Clusters of the STRING functional association network
Organism: Drosophila melanogaster

piRNA metabolic process, and Yb body: fs(1)Yb, tud, shu, BoYb, aub, zuc, spn-E, vret, krimp, tej, Gasz, mael, AGO3, SoYb, armi, qin
Global gene silencing by mRNA cleavage, and SNase-like, OB-fold superfamily: tud, aub, spn-E, krimp, AGO3
Yb body: fs(1)Yb, shu, vret, SoYb, armi
Germline stem cell symmetric division, and B-box, C-terminal: tut, bam, CG8187, CG2698, mei-P26
Mostly uncharacterized, incl. L71 family, and fatty-acyl-CoA biosynthetic process: Cpr64Ac, Cpr64Aa, CG15047, Cpr72Ea, Cpr72Eb, Eig71Ek, Eig71Ej, CG14154, CG5568, CG9222, abo, CG31862, Vajk1, CG13082, Vajk4, CG1850, CG42323, CG42449, CG18586, qua, Marf1, CG18088, CG13376, Cyp4e2, CG13023
Mostly uncharacterized, incl. fatty-acyl-CoA biosynthetic process, and Pupal cuticle protein C1: Cpr64Ac, Cpr64Aa, CG15047, Cpr72Ea, Cpr72Eb, CG5568, CG31862, Vajk1, CG13082, Vajk4, CG1850, CG42323, CG42449, CG18586, CG13376, CG13023
Pupal cuticle protein C1, and Chitin-based extracellular matrix: Cpr64Aa, Cpr72Ea, Vajk1, Vajk4, CG1850, CG42323, CG13023
Mixed, incl. fatty-acyl-CoA biosynthetic process, and Ubiquitin associated domain: CG15047, CG5568, CG13082, CG42449, CG18586, CG13376
Mixed, incl. CCR4-NOT complex binding, and Domain of unknown function DUF4485: CG14154, CG9222, abo, qua, Marf1, CG18088, Cyp4e2
tRNA synthetases class I (W and Y), and Aminoacyl-tRNA synthetase, class Ia, anticodon-binding: TyrRS-m, ProRS-m, LeuRS-m, TrpRS-m, TyrRS, AlaRS-m, TrpRS, IleRS-m, ArgRS-m, MetRS-m
Mostly uncharacterized, incl. Costars domain, and Calcium sensitive guanylate cyclase activator activity: CG3630, CG12065, CG2921, CG4880, Andorra, CG11737, sced, Tmem131, Tsp47F, CG34398, CG5262, CG10209, CG12111, Frq2, CG8180, CG34408
Mixed, incl. Damage-control phosphatase ARMT1, and Actin filament reorganization involved in cell cycle: CG2921, CG4880, sced, CG34398, CG5262, CG10209
Tyrosine-tRNA ligase, and Methionyl/Leucyl tRNA synthetase: TyrRS-m, LeuRS-m, TyrRS, ArgRS-m, MetRS-m
Mixed, incl. Costars domain, and Calcium sensitive guanylate cyclase activator activity: CG3630, Andorra, CG11737, Tmem131, Frq2, CG34408
Mixed, incl. N-terminal protein amino acid acetylation, and ABC-2 type transporter: y, Naa30A, w, Naa35, Naa30B, vnc, CG8519, MFS18, Sfxn1-3, CG31730, psidin, Naa40, san, Naa60, Naa80, CG18754, CG3842, Sbat, Naa20A, CG9922, CG2016, CG11191, CG6044, CG5853, Naa20B, Naa15-16, CG3348
N-terminal protein amino acid acetylation: Naa30A, Naa35, Naa30B, vnc, psidin, Naa40, san, Naa60, Naa80, Sbat, Naa20A, CG9922, Naa20B, Naa15-16
N-terminal protein acetyltransferase complex: Naa30A, vnc, psidin, san, Naa20A, CG9922, Naa15-16
Mixed, incl. Pigment granule, and Cell hair: y, w, CG8519, MFS18, CG18754, CG2016, CG11191, CG6044, CG5853, CG3348
Mixed, incl. Chitin binding Peritrophin-A domain, and HDL remodeling: MFS18, CG2016, CG11191, CG5853, CG3348
Mixed, incl. Regulation of adenylate cyclase-activating G protein-coupled receptor signaling pathway, and Pyroptosis: CG3907, CG11791, Dek, Dsp1, hang, DOR
Mixed, incl. Phosphatidylethanolamine-binding protein, and Major royal jelly protein: CG9691, CG15820, CG9117, CG8372, Cpr31A, CG31867, CG6180, CG10561, CG17919, CG30197, CG30384, yellow-h, CG13003, yellow-e2, CG43208, CG13810, CG12991, qsm, beat-Ic
Mixed, incl. Major royal jelly protein, and MYCBP-associated protein: CG15820, CG9117, CG8372, Cpr31A, CG31867, CG6180, CG10561, CG30384, yellow-h, yellow-e2, CG43208, CG13810, beat-Ic
Mixed, incl. NAD(P)-binding Rossmann-like domain, and Alpha/beta hydrolase fold-1: CG15820, CG8372, CG31867, CG10561, CG13810
Mixed, incl. Dopaminechrome tautomerase activity, and Phosphatidylethanolamine-binding protein: CG9117, Cpr31A, CG6180, yellow-h, yellow-e2, CG43208
Mixed, incl. Zona pellucida, ZP-C domain, and Phosphatidylethanolamine-binding, conserved site: CG9691, CG17919, CG30197, CG12991, qsm
aminoacyl-tRNA synthetase multienzyme complex: LysRS, ArgRS, IleRS, GlnRS, MetRS, LeuRS
Mixed, incl. Peptidase M17, leucyl aminopeptidase, N-terminal, and Cysteine-rich domain currently specific to Drosophila.: CG3124, CG11106, CG13476, S-Lap4, CG3982, S-Lap1, CG3213, CG31948, CG10589, Hsp60C, CG18662, Mst33A, CG4691, CG17344, Mst84Da, Mst84Db, Mst84Dc, Mst84Dd, sowi, vrs, CG9920, CG5614, CG10252, mil, Mst98Ca, Mst98Cb, Ppi1, ocn, CG8517, S-Lap8, CG5089, CG10734, CG12860, CG12861, S-Lap7, CG12902, CG8701, CG2127, salto, CG18449, dj, CG34168, loopin-1, CG4836, CG12699, CG17377, CG13245, CG14926, CG1394, CG46059
Mixed, incl. Peptidase M17, leucyl aminopeptidase, N-terminal, and Cysteine-rich domain currently specific to Drosophila.: CG3124, CG11106, S-Lap4, CG3982, S-Lap1, CG3213, CG31948, CG10589, Hsp60C, CG4691, CG17344, Mst84Da, Mst84Db, Mst84Dc, Mst84Dd, sowi, vrs, CG9920, CG5614, CG10252, mil, Mst98Ca, Mst98Cb, Ppi1, ocn, CG8517, S-Lap8, CG5089, CG12860, CG12861, S-Lap7, CG12902, CG8701, CG2127, salto, CG18449, CG34168, loopin-1, CG4836, CG12699, CG17377, CG13245, CG14926, CG1394, CG46059
Mixed, incl. Peptidase M17, leucyl aminopeptidase, N-terminal, and Cysteine-rich domain currently specific to Drosophila.: CG3124, S-Lap4, CG3982, S-Lap1, CG3213, CG31948, Hsp60C, CG4691, Mst84Da, Mst84Db, Mst84Dc, Mst84Dd, vrs, CG9920, CG10252, Mst98Ca, Mst98Cb, Ppi1, ocn, CG8517, S-Lap8, CG5089, CG12860, CG12861, S-Lap7, CG12902, CG8701, CG2127, salto, CG18449, CG34168, loopin-1, CG4836, CG12699, CG17377, CG13245, CG14926, CG1394, CG46059
Mixed, incl. Peptidase M17, leucyl aminopeptidase, N-terminal, and Cysteine-rich domain currently specific to Drosophila.: S-Lap1, CG3213, Hsp60C, CG4691, Mst84Da, Mst84Db, Mst84Dc, Mst84Dd, vrs, CG9920, CG10252, Mst98Ca, Mst98Cb, ocn, CG8517, S-Lap8, CG5089, CG12861, S-Lap7, CG12902, CG8701, CG2127, salto, CG18449, CG34168, loopin-1, CG4836, CG12699, CG17377, CG13245, CG14926, CG1394, CG46059
Mixed, incl. Peptidase M17, leucyl aminopeptidase, N-terminal, and Cysteine-rich domain currently specific to Drosophila.: S-Lap1, CG3213, CG4691, Mst84Dc, vrs, CG10252, Mst98Ca, Mst98Cb, CG8517, S-Lap8, CG5089, CG12861, S-Lap7, CG12902, CG8701, CG2127, salto, CG18449, CG34168, loopin-1, CG4836, CG12699, CG17377, CG13245, CG14926, CG1394, CG46059
Mostly uncharacterized, incl. Male specific sperm protein, and Outer dense fibre protein 2-related: CG3213, Mst84Dc, Mst98Ca, CG8517, S-Lap7, CG12902, CG18449, CG34168, CG13245, CG14926, CG46059
Mixed, incl. Male specific sperm protein, and Protein of unknown function (DUF1431): Mst84Dc, Mst98Ca, S-Lap7, CG18449, CG34168
Mixed, incl. Peptidase M17, leucyl aminopeptidase, N-terminal, and Cysteine-rich domain currently specific to Drosophila.: S-Lap1, CG4691, vrs, CG10252, S-Lap8, CG5089, CG8701, loopin-1, CG4836, CG12699, CG17377, CG1394
Mixed, incl. Sperm-tail PG-rich repeat, and Cytosol aminopeptidase family, N-terminal domain: S-Lap1, CG10252, CG8701, CG12699, CG17377, CG1394
Mixed, incl. Hexitol catabolic process, and Cytosol aminopeptidase family, N-terminal domain: CG4691, vrs, CG5089, loopin-1, CG4836
Mixed, incl. Domain of unknown function DUF4780, and Domain of unknown function DUF4776: CG3124, S-Lap4, CG3982, CG31948, Ppi1, CG12860
Mixed, incl. Protein of unknown function DUF4795, and NAP-like superfamily: CG11106, CG10589, CG17344, sowi, CG5614, mil
Mixed, incl. Janus, and Mitochondrial derivative: CG13476, CG18662, Mst33A, CG10734, dj
Mostly uncharacterized, incl. TAF15/EWS/TLS family, and Protein of unknown function (DUF4497): CG9129, CG4669, CG8813, CG17470, CG14718, ssp5, Dic2, CG10934, CG9133, CG8564, CG4983, CG18568, CG6304
